# Cell wall > hemicellulose > heteromannan > synthesis > galactoglucomannan galactosyltransferase (MUCI10)

Organism: Arabidopsis thaliana
Source: MapMan bin assignment (Mercator4 X4, Ensembl Plants 39)

Genes assigned to this bin (2):
- AT4G37690 (Galactosyl transferase GMA12/MNN10 family protein)
- AT2G22900 (Galactosyl transferase GMA12/MNN10 family protein)

Identifier: 21.2.3.1.3
Parent bin: Cell wall > hemicellulose > heteromannan > synthesis
